Lipoprotein biosynthesis (diacylglyceryl transfer) in Mesotoga prima MesG1.Ag.4.2

Class: Protein modification. Proteins placed by automatic annotation (unreviewed entries).

Member: phosphatidylglycerol--prolipoprotein diacylglyceryl transferase (EC 2.5.1.145). Genes: lgt (Theba_0641, I2F356)
  L-cysteinyl-[prolipoprotein] + a 1,2-diacyl-sn-glycero-3-phospho-(1'-sn-glycerol) = an S-1,2-diacyl-sn-glyceryl-L-cysteinyl-[prolipoprotein] + sn-glycerol 1-phosphate + H(+) [RHEA:56712]
